Phosphatidylethanolamine biosynthesis in Paraburkholderia solisilvae

Class: Phospholipid metabolism. Proteins placed by automatic annotation (unreviewed entries).

Sub-pathway: phosphatidylethanolamine from CDP-diacylglycerol
Step 2 of 2: phosphatidylserine decarboxylase (EC 4.1.1.65). Genes: psd (LMG29739_05132, A0A6J5EM69)
  a 1,2-diacyl-sn-glycero-3-phospho-L-serine + H(+) = a 1,2-diacyl-sn-glycero-3-phosphoethanolamine + CO2 [RHEA:20828]
